Lipoprotein biosynthesis (N-acyl transfer) in Actinoplanes regularis

Class: Protein modification. Proteins placed by automatic annotation (unreviewed entries).

Member: apolipoprotein N-acyltransferase (EC 2.3.1.269). Genes: lnt (SAMN06264365_107348, A0A239AHB0)
  N-terminal S-1,2-diacyl-sn-glyceryl-L-cysteinyl-[lipoprotein] + a glycerophospholipid = N-acyl-S-1,2-diacyl-sn-glyceryl-L-cysteinyl-[lipoprotein] + a 2-acyl-sn-glycero-3-phospholipid + H(+) [RHEA:48228]
